# C5-Branched dibasic acid metabolism - Candidatus Ornithobacterium hominis
KEGG pathway ohm00660
Organism: Candidatus Ornithobacterium hominis (Prokaryotes > Bacteria > Bacteroidota > Ornithobacterium)
The steps and any description are KEGG's general ones. This genome's genes are matched to them by orthology.
Only part of this genome's gene assignments is listed here.
Class: Metabolism > Carbohydrate metabolism

Reactions:
  Itaconate <=> Itaconyl-CoA. ATP + Itaconate + CoA <=> ADP + Orthophosphate + Itaconyl-CoA (R02404, EC 6.2.1.5). Catalysed by succinyl-CoA synthetase alpha subunit: sucD (MSHRCOH1_01305); succinyl-CoA synthetase beta subunit: sucC (MSHRCOH1_02320).
